MapMan bin: Nucleotide metabolism > pyrimidines > de novo biosynthesis > aspartate transcarbamoylase
Species: Oryza sativa ssp. indica
Database: MapMan bin assignment (PLAZA 5.0)
Identifier: 6.2.1.2
Parent bin: Nucleotide metabolism > pyrimidines > de novo biosynthesis

Genes assigned to this bin (1):
- OsR498G0815537800.01
